Ectoine biosynthesis in Paenibacillus ferrarius

Class: Amine and polyamine biosynthesis. Proteins placed by automatic annotation (unreviewed entries).

Sub-pathway: L-ectoine from L-aspartate 4-semialdehyde
Step 1 of 3: diaminobutyrate--2-oxoglutarate transaminase (EC 2.6.1.76). Genes: BC351_39085 (A0A1V4H9J2)
  L-2,4-diaminobutanoate + 2-oxoglutarate = L-aspartate 4-semialdehyde + L-glutamate [RHEA:11160]
